Pathway: Autophagy - animal - Anopheles albimanus
KEGG pathway aali04140
Organism: Anopheles albimanus (Eukaryotes > Animals > Insects > Diptera)
The steps and any description are KEGG's general ones. This genome's genes are matched to them by orthology.
Class: Cellular Processes > Transport and catabolism

Autophagy (or macroautophagy) is a cellular catabolic pathway involving in protein degradation, organelle turnover, and non-selective breakdown of cytoplasmic components, which is evolutionarily conserved among eukaryotes and exquisitely regulated. This progress initiates with production of the autophagosome, a double-membrane intracellular structure of reticular origin that engulfs cytoplasmic contents and ultimately fuses with lysosomes for cargo degradation. Autophagy is regulated in response to extra- or intracellular stress and signals such as starvation, growth factor deprivation and ER stress. Constitutive level of autophagy plays an important role in cellular homeostasis and maintains quality control of essential cellular components.

Interactions and regulation (reference wiring, genes placed by orthology):
* 118466994 [INS]/118467312 [INS] indirectly activates Ras85D/Ras64B.
* Ras85D/Ras64B indirectly activates Pdk1.
* Pdk1 activates Akt by phosphorylation.
* Pi3K92E activates Phosphatidylinositol-3,4,5-trisphosphate by phosphorylation.
* Phosphatidylinositol-3,4,5-trisphosphate activates Pdk1.
* Dsor1 activates rl by phosphorylation.
* Rab8/Rab39 binds GDP.
* Rab8/Rab39 binds GTP.
* BNIP3 inhibits Rheb.
* Rheb activates the complex of Tor + Lst8.
* The complex of Tor + Lst8 activates Tap42 and S6k.
* The complex of Tor + Lst8 inhibits Atg1 and 118465719 [ATG13] by phosphorylation.
* Tap42 activates mts.
* mts inhibits Atg1 by dephosphorylation.
* Atg1 activates Atg17, 118465719 [ATG13] and Atg6 by phosphorylation.
* Atg1 activates Atg14.
* Atg1 binds Atg101/118466007 [ATG101].
* 118465719 [ATG13] activates Atg9, Atg14 and Tango5.
* 118465719 [ATG13] binds Atg17 and Atg101/118466007 [ATG101].
* Atg17 activates Atg16.
* Tango5 activates Atg6.
* Atg6 activates 118461283 [NRBF2] and Pi3K59F.
* 118461283 [NRBF2] activates Pi3K59F.
* Pi3K59F activates 1-Phosphatidyl-D-myo-inositol by phosphorylation.
* Atg14 activates 118461283 [NRBF2].
* Atg14 binds Atg6.
* The complex of RagA-B + RagC-D activates the complex of Tor + Lst8.
* Lst8 binds Tor.
* Lkb1 activates 118456520 [PRKAA] by phosphorylation.
* 118461599 [CAMKK2] activates 118456520 [PRKAA] by phosphorylation.
* Tak1 activates 118456520 [PRKAA] by phosphorylation.
* Pka-C1/118459840 [PKA] inhibits 118456520 [PRKAA], Atg1, 118465719 [ATG13] and 118456526 [GABARAP] by phosphorylation.
* Itpr inhibits Atg6.
* Traf6 activates Atg1 by ubiquitination.
* Syx17 activates Atg14.
* EndoB activates Atg9.
* Ire1 indirectly activates bsk/118461839 [JNK].
* PEK activates eIF2alpha by phosphorylation.
* Gcn2 activates eIF2alpha by phosphorylation.
* Dsp1 activates Atg6.
* Vps15 activates Pi3K59F.
* EDTP inhibits 1-Phosphatidyl-1D-myo-inositol 3-phosphate by dephosphorylation.
* 1-Phosphatidyl-1D-myo-inositol 3-phosphate activates Atg18a/118468707 [WIPI1_2]/118462028 [WDR45] and 118461226 [ZFYVE1].
* Atg18a/118468707 [WIPI1_2]/118462028 [WDR45] activates Atg16.
* Atg7 activates Atg12 and 118456526 [GABARAP].
* Atg12 binds Atg5.
* Atg16 binds the complex of Atg5 + Atg12.
* The complex of Atg12 + Atg5 + Atg16 activates Atg3.
* The complex of Atg12 + Atg5 + Atg16 indirectly activates 118456526 [GABARAP].
* Atg3 activates 118456526 [GABARAP].
* Atg4a/Atg4b activates 118456526 [GABARAP].
* Phosphatidylethanolamine binds 118456526 [GABARAP].
* 118456526 [GABARAP] binds 118458926 [WDFY3].
* 118458926 [WDFY3] binds RpL40 group (RpL40, RpS27A, 118459006 [UBB], 118459000 [UBB_C], 118459932 [UBB_C]).
* Syx17 binds Snap29.
* Ykt6 binds Snap29.
* Snap29 binds Syx7.
* 118456526 [GABARAP] binds Epg5, Vps11 group (Vps11, Vps16A, dor, car, Vps39, lt), Bruce and Grasp65.
* Epg5 binds Rab7.
* Grasp65 binds 118461668 [LAMP1_2].
* Vps11 group binds Rab7.

Genes:
* 118466994: LIRP-like [K04526]
* 118467312: probable insulin-like peptide 2 isoform X1 [K04526]
* Pi3K92E (118464411): phosphatidylinositol 4,5-bisphosphate 3-kinase catalytic subunit delta isoform-like [K00922; EC 2.7.1.153]
* Pdk1 (118458146): 3-phosphoinositide-dependent protein kinase 1-like [K06276; EC 2.7.11.1]
* Akt (118460098): RAC serine/threonine-protein kinase-like isoform X1 [K04456; EC 2.7.11.1]
* Ras85D (118460069): ras-like protein 1 [K07827]
* Ras64B (118456257): ras-like protein 2 [K07830]
* Dsor1 (118468867): dual specificity mitogen-activated protein kinase kinase dSOR1-like [K04368; EC 2.7.12.2]
* rl (118467663): mitogen-activated protein kinase 1-like [K04371; EC 2.7.11.24]
* BNIP3 (118456760): BNIP3 homolog [K15464]
* Rheb (118457263): GTP-binding protein Rheb homolog [K07208]
* Tor (118460507): serine/threonine-protein kinase Tor-like [K07203; EC 2.7.11.1]
* Lst8 (118461408): protein LST8 homolog [K08266]
* S6k (118466728): ribosomal protein S6 kinase beta-2-like [K04688; EC 2.7.11.1]
* Tap42 (118457647): immunoglobulin-binding protein 1-like [K17606]
* mts (118457175): serine/threonine-protein phosphatase PP2A [K04382; EC 3.1.3.16]
* Atg1 (118466536): serine/threonine-protein kinase ULK2-like [K08269; EC 2.7.11.1]
* 118465719: autophagy-related protein 13 homolog isoform X1 [K08331]
* 118466007: autophagy-related protein 101-like [K19730]
* Atg101 (118458137): autophagy-related protein 101-like [K19730]
* Atg17 (118468598): RB1-inducible coiled-coil protein 1-like isoform X1 [K17589]
* Atg18a (118463212): WD repeat domain phosphoinositide-interacting protein 2-like [K17908]
* 118468707: WD repeat domain phosphoinositide-interacting protein 2-like isoform X1 [K17908]
* 118462028: WD repeat domain phosphoinositide-interacting protein 3-like [K22991]
* Atg9 (118468543): autophagy-related protein 9A-like [K17907]
* Rab8 (118458524): ras-related protein Rab-8A-like [K07901]
* Rab39 (118468456): ras-related protein Rab-39B-like [K07925]
* IKKepsilon (118456772): inhibitor of nuclear factor kappa-B kinase subunit epsilon-like [K05410; EC 2.7.11.10]
* Rab1 (118460918): ras-related protein Rab-1A-like [K07874]
* RagA-B (118460587): ras-related GTP-binding protein A-like [K16185]
* RagC-D (118465312): ras-related GTP-binding protein C-like [K16186]
* Lkb1 (118457387): LOW QUALITY PROTEIN: serine/threonine-protein kinase stk11-like [K07298; EC 2.7.11.1]
* 118456520: 5'-AMP-activated protein kinase catalytic subunit alpha-2-like [K07198; EC 2.7.11.31]
* Pka-C1 (118458596): cAMP-dependent protein kinase catalytic subunit 1 [K04345; EC 2.7.11.11]
* 118459840: cAMP-dependent protein kinase catalytic subunit alpha-like isoform X1 [K04345; EC 2.7.11.11]
* 118461839: stress-activated protein kinase JNK-like isoform X1 [K04440; EC 2.7.11.24]
* bsk (118461841): stress-activated protein kinase JNK isoform X1 [K04440; EC 2.7.11.24]
* Atg6 (118460765): beclin-1-like protein [K08334]
* 118461283: uncharacterized protein LOC118461283 [K21246]
* Vps15 (118458607): phosphoinositide 3-kinase regulatory subunit 4-like [K08333; EC 2.7.11.1]
* Pi3K59F (118461484): phosphatidylinositol 3-kinase catalytic subunit type 3-like isoform X1 [K00914; EC 2.7.1.137]
* Atg14 (118462878): beclin 1-associated autophagy-related key regulator-like [K17889]
* Traf6 (118459068): TNF receptor-associated factor 6-like [K03175; EC 2.3.2.27]
* Tango5 (118458931): vacuole membrane protein 1-like isoform X1 [K21248]
* Syx17 (118465767): syntaxin-17-like [K08491]
* EndoB (118463608): endophilin-B1-like isoform X1 [K11248]
* 118461599: calcium/calmodulin-dependent protein kinase kinase 2-like isoform X1 [K07359; EC 2.7.11.17]
* Tak1 (118457548): mitogen-activated protein kinase kinase kinase 7-like [K04427; EC 2.7.11.25]
* Ire1 (118457202): serine/threonine-protein kinase/endoribonuclease IRE1-like [K08852; EC 2.7.11.1, 3.1.26.-]
* Itpr (118464269): inositol 1,4,5-trisphosphate receptor-like isoform X1 [K04958]
* Dsp1 (118464627): high mobility group protein DSP1-like isoform X1 [K10802]
* PEK (118461495): eukaryotic translation initiation factor 2-alpha kinase-like [K08860; EC 2.7.11.1]
* Gcn2 (118465256): eIF-2-alpha kinase GCN2-like [K16196; EC 2.7.11.1]
* eIF2alpha (118464133): eukaryotic translation initiation factor 2 subunit 1-like [K03237]
* EDTP (118461200): myotubularin-related protein 14-like isoform X1 [K18086; EC 3.1.3.64, 3.1.3.95]
* 118461226: zinc finger FYVE domain-containing protein 1-like isoform X1 [K17603]
* Atg12 (118463330): autophagy protein 12-like [K08336]
* Atg5 (118464372): autophagy protein 5-like isoform X1 [K08339]
* Atg16 (118460318): autophagy-related protein 16-1-like [K17890]
* Atg7 (118456927): ubiquitin-like modifier-activating enzyme ATG7 [K08337]
* Atg3 (118465149): ubiquitin-like-conjugating enzyme ATG3 [K08343]
* 118456526: gamma-aminobutyric acid receptor-associated protein [K08341]
* Atg4a (118456380): cysteine protease ATG4B-like [K08342; EC 3.4.22.-]
* Atg4b (118460420): cysteine protease ATG4D-like [K08342; EC 3.4.22.-]
* 118458926: WD repeat and FYVE domain-containing protein 3-like isoform X1 [K22262]
* RpL40 (118459602): ubiquitin-60S ribosomal protein L40 [K02927]
* RpS27A (118457675): ubiquitin-40S ribosomal protein S27a [K02977]
* 118459006: polyubiquitin-B-like [K04551]
* 118459000: polyubiquitin-C isoform X1 [K08770]
* 118459932: LOW QUALITY PROTEIN: polyubiquitin-like [K08770]
* Snap29 (118464495): synaptosomal-associated protein 29-like [K08509]
* Ykt6 (118460684): synaptobrevin homolog YKT6-like [K08516]
* Syx7 (118467091): syntaxin-7-like [K08488]
* Epg5 (118468698): ectopic P granules protein 5 homolog isoform X1 [K23883]
* Vps11 (118459346): vacuolar protein sorting-associated protein 11 homolog [K20179]
* Vps16A (118465239): vacuolar protein sorting-associated protein 16 homolog [K20180]
* dor (118458075): vacuolar protein sorting-associated protein 18 homolog [K20181]
* car (118467031): vacuolar protein sorting-associated protein 33A-like [K20182]
* Vps39 (118457352): vam6/Vps39-like protein isoform X1 [K20183]
* lt (118460969): vacuolar protein sorting-associated protein 41 homolog [K20184]
* Bruce (118462043): baculoviral IAP repeat-containing protein 6-like isoform X1 [K10586; EC 2.3.2.23]
* Grasp65 (118466298): Golgi reassembly-stacking protein 2-like [K26797]
* Rab7 (118460817): ras-related protein Rab-7a-like [K07897; EC 3.6.5.2]
* 118461668: lysosome-associated membrane glycoprotein 2-like [K06528]
* 118461592: lysosomal aspartic protease [K01379; EC 3.4.23.5]
* 118466739: cathepsin L-like [K01365; EC 3.4.22.15]
* 118466740: cathepsin L1-like isoform X1 [K01365; EC 3.4.22.15]
* 118468554: cathepsin B-like [K01363; EC 3.4.22.1]
* 118468555: cathepsin B-like [K01363; EC 3.4.22.1]
* 118468556: cathepsin B-like [K01363; EC 3.4.22.1]
